A KEGG organism pathway
Organism: Bos taurus (cow) (Eukaryotes > Animals > Mammals > Artiodactyla)
Derived from the reference map by orthology, which does not show that the pathway is active here.

Reaction sequence 1 (genes listed for only part of it):
1. L-Methionine => S-Adenosyl-L-methionine. Orthophosphate + Diphosphate + S-Adenosyl-L-methionine <=> ATP + L-Methionine + H2O (R00177, EC 2.5.1.6). Catalysed by S-adenosylmethionine synthetase: MAT2A (527403), MAT1A (541078), MAT2B (614177).
2. S-Adenosyl-L-methionine => S-Adenosylmethioninamine. S-Adenosyl-L-methionine + H+ <=> S-Adenosylmethioninamine + CO2 (R00178, EC 4.1.1.50). Catalysed by S-adenosylmethionine decarboxylase: AMD1 (280997).
3. S-Adenosylmethioninamine => 5'-Methylthioadenosine. S-Adenosylmethioninamine + Putrescine <=> 5'-Methylthioadenosine + Spermidine (R01920, EC 2.5.1.16). Catalysed by spermidine synthase: SRM (505916).
4. 5'-Methylthioadenosine => 5-Methylthio-D-ribose. Reaction R01401. No gene is listed for this step.
5. 5-Methylthio-D-ribose => S-Methyl-5-thio-D-ribose 1-phosphate. Reaction R04143. No gene is listed for this step.
* Alternative to steps 4-5: 5'-Methylthioadenosine => S-Methyl-5-thio-D-ribose 1-phosphate. 5'-Methylthioadenosine + Orthophosphate <=> Adenine + S-Methyl-5-thio-D-ribose 1-phosphate (R01402, EC 2.4.2.28). Catalysed by 5'-methylthioadenosine phosphorylase: MTAP (782907); purine-nucleoside/S-methyl-5'-thioadenosine phosphorylase / adenosine deaminase: LACC1 (537649).
6. S-Methyl-5-thio-D-ribose 1-phosphate <=> S-Methyl-5-thio-D-ribulose 1-phosphate (R04420, EC 5.3.1.23). Catalysed by methylthioribose-1-phosphate isomerase: MRI1 (534734).
7. S-Methyl-5-thio-D-ribulose 1-phosphate => 2,3-Diketo-5-methylthiopentyl-1-phosphate. S-Methyl-5-thio-D-ribulose 1-phosphate <=> 2,3-Diketo-5-methylthiopentyl-1-phosphate + H2O (R07392, EC 4.2.1.109). Catalysed by methylthioribulose-1-phosphate dehydratase: APIP (508345).
8. 2,3-Diketo-5-methylthiopentyl-1-phosphate => 2-Hydroxy-3-keto-5-methylthiopentenyl-1-phosphate. Reaction R07393. No gene is listed for this step.
9. 2-Hydroxy-3-keto-5-methylthiopentenyl-1-phosphate => 1,2-Dihydroxy-5-(methylthio)pent-1-en-3-one. Reaction R07394. No gene is listed for this step.
* Alternative to steps 8-9: 2,3-Diketo-5-methylthiopentyl-1-phosphate => 1,2-Dihydroxy-5-(methylthio)pent-1-en-3-one. 2,3-Diketo-5-methylthiopentyl-1-phosphate + H2O <=> 1,2-Dihydroxy-5-(methylthio)pent-1-en-3-one + Orthophosphate (R07395, EC 3.1.3.77). Catalysed by enolase-phosphatase E1: ENOPH1 (525563).
10. 1,2-Dihydroxy-5-(methylthio)pent-1-en-3-one => 4-Methylthio-2-oxobutanoic acid. 1,2-Dihydroxy-5-(methylthio)pent-1-en-3-one + Oxygen <=> 4-Methylthio-2-oxobutanoic acid + Formate (R07364, EC 1.13.11.54). Catalysed by 1,2-dihydroxy-3-keto-5-methylthiopentene dioxygenase: ADI1 (615764).
11. 4-Methylthio-2-oxobutanoic acid => L-Methionine. 4-Methylthio-2-oxobutanoic acid + L-Glutamate <=> L-Methionine + 2-Oxoglutarate (R07396, EC 2.6.1.5). Catalysed by tyrosine aminotransferase: TAT (533481).

Reaction sequence 2:
1. L-Methionine => S-Adenosyl-L-methionine. Reaction R00177 (MAT2A, MAT1A, MAT2B), as in step 1 of reaction sequence 1.
2. S-Adenosyl-L-methionine => S-Adenosyl-L-homocysteine. S-Adenosyl-L-methionine + DNA cytosine <=> S-Adenosyl-L-homocysteine + 5-Methylcytosine in DNA (R04858, EC 2.1.1.37). Catalysed by DNA (cytosine-5)-methyltransferase 1: DNMT1 (281119); DNA (cytosine-5)-methyltransferase 3: DNMT3A (359716); DNA (cytosine-5)-methyltransferase 3B: DNMT3B (353354).
3. S-Adenosyl-L-homocysteine => L-Homocysteine. S-Adenosyl-L-homocysteine + H2O <=> Adenosine + L-Homocysteine (R00192, EC 3.13.2.1). Catalysed by adenosylhomocysteinase: AHCYL1 (505511), AHCY (508158), AHCYL2 (532836).
4. L-Serine + L-Homocysteine => L-Cystathionine. L-Serine + L-Homocysteine <=> L-Cystathionine + H2O (R01290, EC 4.2.1.22). Catalysed by cystathionine beta-synthase: CBS (514525).

Further reactions:
* L-Cystathionine => L-Homocysteine. L-Cystathionine + H2O <=> L-Homocysteine + Ammonia + Pyruvate (R01286, EC 4.4.1.13). Catalysed by kynurenine---oxoglutarate transaminase / cysteine-S-conjugate beta-lyase / glutamine---phenylpyruvate transaminase: 104968656, KYAT3 (508712), KYAT1 (528582).
* L-Homocysteine => L-Methionine. 5-Methyltetrahydrofolate + L-Homocysteine <=> Tetrahydrofolate + L-Methionine (R00946, EC 2.1.1.13). Catalysed by 5-methyltetrahydrofolate--homocysteine methyltransferase: MTR (280869).
* L-Cystathionine <=> L-Cysteine. L-Cystathionine + H2O <=> L-Cysteine + Ammonia + 2-Oxobutanoate (R01001, EC 4.4.1.1). Catalysed by cystathionine gamma-lyase: CTH (539159).
* 4-Methylthio-2-oxobutanoic acid => L-Methionine. L-Methionine + H2O + Oxygen <=> 4-Methylthio-2-oxobutanoic acid + Ammonia + Hydrogen peroxide (R00648, EC 1.4.3.2). Catalysed by L-amino-acid oxidase: IL4I1 (104968452).
* S-Adenosyl-L-methionine => S-Adenosyl-L-homocysteine. S-Adenosyl-L-methionine + Glycine <=> S-Adenosyl-L-homocysteine + Sarcosine (R00367, EC 2.1.1.20). Catalysed by glycine N-methyltransferase: 112443696, GNMT (538212).
* S-Adenosylmethioninamine => 5'-Methylthioadenosine. S-Adenosylmethioninamine + Spermidine <=> 5'-Methylthioadenosine + Spermine (R02869, EC 2.5.1.22). Catalysed by spermine synthase: 534520, SMS (615950).
* 1,2-Dihydroxy-5-(methylthio)pent-1-en-3-one => 3-(Methylthio)propanoate. 1,2-Dihydroxy-5-(methylthio)pent-1-en-3-one + Oxygen <=> 3-(Methylthio)propanoate + Formate + CO (R07363, EC 1.13.11.53). Catalysed by 1,2-dihydroxy-3-keto-5-methylthiopentene dioxygenase: ADI1.
* L-Homocysteine => L-Methionine. Betaine + L-Homocysteine <=> N,N-Dimethylglycine + L-Methionine (R02821, EC 2.1.1.5). Catalysed by betaine-homocysteine S-methyltransferase: BHMT (497025).
* L-Homocysteine => L-Methionine. S-Methyl-L-methionine + L-Homocysteine <=> 2 L-Methionine (R11063, EC 2.1.1.10). Catalysed by homocysteine S-methyltransferase: BHMT2 (616683).
* 2-Oxobutanoate <=> (S)-2-Aminobutanoate. (S)-2-Aminobutanoate + 2-Oxoglutarate <=> 2-Oxobutanoate + L-Glutamate (R10991, EC 2.6.1.42). Catalysed by branched-chain amino acid aminotransferase: BCAT2 (281643), BCAT1 (505926), 785193.
* (S)-2-Aminobutanoate => gamma-L-Glutamyl-L-2-aminobutyrate. ATP + L-Glutamate + (S)-2-Aminobutanoate <=> ADP + Orthophosphate + gamma-L-Glutamyl-L-2-aminobutyrate (R10993, EC 6.3.2.2). Catalysed by glutamate---cysteine ligase catalytic subunit: GCLC (512468); glutamate---cysteine ligase regulatory subunit: GCLM (525659).
* gamma-L-Glutamyl-L-2-aminobutyrate => Ophthalmate. ATP + gamma-L-Glutamyl-L-2-aminobutyrate + Glycine <=> ADP + Orthophosphate + Ophthalmate (R10994, EC 6.3.2.3). Catalysed by glutathione synthase: GSS (525059).
* 2-Oxobutanoate <=> (S)-2-Aminobutanoate. L-Alanine + 2-Oxobutanoate <=> Pyruvate + (S)-2-Aminobutanoate (R10992, EC 2.6.1.44). Catalysed by alanine-glyoxylate transaminase / (R)-3-amino-2-methylpropionate-pyruvate transaminase: AGXT2 (521553).
* L-Cysteine <=> Pyruvate. L-Cysteine + H2O <=> Hydrogen sulfide + Pyruvate + Ammonia (R00782, EC 4.4.1.1, 4.4.1.13). Catalysed by kynurenine---oxoglutarate transaminase / cysteine-S-conjugate beta-lyase / glutamine---phenylpyruvate transaminase: 104968656, KYAT3, KYAT1; cystathionine gamma-lyase: CTH.
* L-Cysteine => 3-Sulfino-L-alanine. L-Cysteine + Oxygen <=> 3-Sulfino-L-alanine (R00893, EC 1.13.11.20). Catalysed by cysteine dioxygenase: CDO1 (514462).
* 3-Sulfino-L-alanine => 3-Sulfinylpyruvate. 3-Sulfino-L-alanine + 2-Oxoglutarate <=> 3-Sulfinylpyruvate + L-Glutamate (R02619, EC 2.6.1.1). Catalysed by aspartate aminotransferase, cytoplasmic: GOT1 (281206), GOT1L1 (507913); aspartate aminotransferase, mitochondrial: GOT2 (286886).
* L-Cysteine <=> Mercaptopyruvate. L-Cysteine + 2-Oxoglutarate <=> Mercaptopyruvate + L-Glutamate (R00895, EC 2.6.1.3). Catalysed by cysteine transaminase: CISD1 (531444).
* Mercaptopyruvate => 3-Mercaptolactate. 3-Mercaptolactate + NAD+ <=> Mercaptopyruvate + NADH + H+ (R03104, EC 1.1.1.27). Catalysed by L-lactate dehydrogenase: LDHA (281274), LDHB (281275), LDHAL6B (509519), LDHC (537256).
* Mercaptopyruvate => Pyruvate. Mercaptopyruvate + Thioredoxin <=> Hydrogen sulfide + Pyruvate + Thioredoxin disulfide (R03105, EC 2.8.1.2). Catalysed by thiosulfate/3-mercaptopyruvate sulfurtransferase: TST (280946), MPST (507313).
* L-Cysteine <=> Mercaptopyruvate. L-Cysteine + 2-Oxoglutarate <=> Mercaptopyruvate + Glutamate (R00896, EC 2.6.1.1). Catalysed by aspartate aminotransferase, cytoplasmic: GOT1, GOT1L1; aspartate aminotransferase, mitochondrial: GOT2.
* L-Cysteate <=> 3-Sulfopyruvate. L-Cysteate + 2-Oxoglutarate <=> 3-Sulfopyruvate + L-Glutamate (R02433, EC 2.6.1.1). Catalysed by aspartate aminotransferase, cytoplasmic: GOT1, GOT1L1; aspartate aminotransferase, mitochondrial: GOT2.
* L-Cystine => Thiocysteine. L-Cystine + H2O <=> Pyruvate + Ammonia + Thiocysteine (R02408, EC 4.4.1.1, 4.4.1.13). Catalysed by kynurenine---oxoglutarate transaminase / cysteine-S-conjugate beta-lyase / glutamine---phenylpyruvate transaminase: 104968656, KYAT3, KYAT1; cystathionine gamma-lyase: CTH.
* L-Serine => Dehydroalanine. L-Serine <=> Dehydroalanine + H2O (R00590, EC 4.3.1.17). Catalysed by L-serine/L-threonine ammonia-lyase: SDS (514346), SDSL (516783).
* O-Phospho-L-serine <=> 3-Phosphonooxypyruvate. O-Phospho-L-serine + 2-Oxoglutarate <=> 3-Phosphonooxypyruvate + L-Glutamate (R04173, EC 2.6.1.52). Catalysed by phosphoserine aminotransferase: PSAT1 (533044).
* 3-Phosphonooxypyruvate <=> 3-Phospho-D-glycerate. 3-Phospho-D-glycerate + NAD+ <=> 3-Phosphonooxypyruvate + NADH + H+ (R01513, EC 1.1.1.95). Catalysed by D-3-phosphoglycerate dehydrogenase / 2-oxoglutarate reductase: PHGDH (505103).
* (2R)-3-Sulfolactate <=> 3-Sulfopyruvate. (2R)-3-Sulfolactate + NAD+ <=> 3-Sulfopyruvate + NADH + H+ (R07136, EC 1.1.1.37). Catalysed by malate dehydrogenase: MDH1 (535182); malate dehydrogenase: MDH2 (281306).

Compounds on the reference map, across all species:
S-Adenosyl-L-methionine; S-Adenosyl-L-homocysteine; Pyruvate; L-Alanine; L-Aspartate; Glutathione; Sulfate; L-Serine; L-Methionine; Sulfite; L-Cysteine; 2-Oxobutanoate; L-Homocysteine; 5'-Methylthioadenosine; 3-Phospho-D-glycerate; L-Homoserine; Hydrogen sulfide; Methanethiol; L-Aspartate 4-semialdehyde; L-Cystine; L-Cysteate; 3-Sulfino-L-alanine; D-Cysteine; Mercaptopyruvate; O-Acetyl-L-serine; O-Phospho-L-serine; O-Acetyl-L-homoserine; O-Phospho-L-homoserine; O-Succinyl-L-homoserine; S-Adenosylmethioninamine; 4-Methylthio-2-oxobutanoic acid; 1-Aminocyclopropane-1-carboxylate; L-Homocystine; Thiocysteine; Dehydroalanine; L-Cystathionine; (S)-2-Aminobutanoate; L-Methionine S-oxide; 4-Phospho-L-aspartate; 5-Methylthio-D-ribose; N-Formylmethionine; 3-Phosphonooxypyruvate; S-Inosyl-L-homocysteine; S-Ribosyl-L-homocysteine; S-Methyl-5-thio-D-ribose 1-phosphate; S-Methyl-5-thio-D-ribulose 1-phosphate; Nicotianamine; Aminoacyl-L-methionine; S-Glutathionyl-L-cysteine; 3-Sulfinylpyruvate; 3-Sulfopyruvate; 3-Mercaptolactate; S-Sulfo-L-cysteine; Ethylene; 3-(Methylthio)propanoate; Sulfur dioxide; 1-Deoxy-D-xylulose 5-phosphate; HSO3-; (S)-3-Sulfolactate; (2R)-3-Sulfolactate; 1,2-Dihydroxy-5-(methylthio)pent-1-en-3-one; 2,3-Diketo-5-methylthiopentyl-1-phosphate; 2-Hydroxy-3-keto-5-methylthiopentenyl-1-phosphate; N-Acyl-L-homoserine lactone; 5'-S-Methyl-5'-thioinosine; gamma-L-Glutamyl-L-2-aminobutyrate; Ophthalmate; S-Methyl-1-thio-D-xylulose 5-phosphate

The pathway described above: Cysteine and methionine metabolism - Bos taurus (cow)
KEGG pathway bta00270
Class: Metabolism > Amino acid metabolism

Cysteine and methionine are sulfur-containing amino acids. Cysteine is synthesized from serine through different pathways in different organism groups. In bacteria and plants, cysteine is converted from serine (via acetylserine) by transfer of hydrogen sulfide. In animals, methionine-derived homocysteine is used as sulfur source and its condensation product with serine (cystathionine) is converted to cysteine. Cysteine is metabolized to pyruvate in multiple routes. Methionine is an essential amino acid, which animals cannot synthesize. In bacteria and plants, methionine is synthesized from aspartate. S-Adenosylmethionine (SAM), synthesized from methionine and ATP, is a methyl group donor in many important transfer reactions including DNA methylation for regulation of gene expression. SAM may also be used to regenerate methionine in the methionine salvage pathway.

Modules complete in this genome:
* Methionine degradation (M00035)
* Methionine salvage pathway (M00034)
* Cysteine biosynthesis, homocysteine + serine => cysteine (M00338)

Related pathways:
* Glycolysis / Gluconeogenesis; Alanine, aspartate and glutamate metabolism; Glycine, serine and threonine metabolism; Valine, leucine and isoleucine biosynthesis; Taurine and hypotaurine metabolism; Glutathione metabolism; Pyruvate metabolism; Propanoate metabolism; Pantothenate and CoA biosynthesis; Terpenoid backbone biosynthesis; Sulfur metabolism

References:
* Sekowska A et al. Bacterial variations on the methionine salvage pathway. BMC Microbiol 4:9 (2004) doi:10.1186/1471-2180-4-9
* Ashida H et al. A functional link between RuBisCO-like protein of Bacillus and photosynthetic RuBisCO. Science 302:286-90 (2003) doi:10.1126/science.1086997
* Sekowska A and Danchin A. The methionine salvage pathway in Bacillus subtilis. BMC Microbiol 2:8 (2002) doi:10.1186/1471-2180-2-8
* Berger BJ et al. Methionine regeneration and aminotransferases in Bacillus subtilis, Bacillus cereus, and Bacillus anthracis. J Bacteriol 185:2418-31 (2003) doi:10.1128/JB.185.8.2418-2431.2003
* Goyer A et al. Functional characterization of a methionine gamma-lyase in Arabidopsis and its implication in an alternative to the reverse trans-sulfuration pathway. Plant Cell Physiol 48:232-42 (2007) doi:10.1093/pcp/pcl055
* Rebeille F et al. Methionine catabolism in Arabidopsis cells is initiated by a gamma-cleavage process and leads to S-methylcysteine and isoleucine syntheses. Proc Natl Acad Sci U S A 103:15687-92 (2006) doi:10.1073/pnas.0606195103
* Pirkov I et al. A complete inventory of all enzymes in the eukaryotic methionine salvage pathway. FEBS J 275:4111-20 (2008) doi:10.1111/j.1742-4658.2008.06552.x
* Ashida H et al. Enzymatic characterization of 5-methylthioribulose-1-phosphate dehydratase of the methionine salvage pathway in Bacillus subtilis. Biosci Biotechnol Biochem 72:959-67 (2008) doi:10.1271/bbb.70651
* Kitabatake M et al. Cysteine biosynthesis pathway in the archaeon Methanosarcina barkeri encoded by acquired bacterial genes? J Bacteriol 182:143-5 (2000) doi:10.1128/JB.182.1.143-145.2000
* Mino K and Ishikawa K. Characterization of a novel thermostable O-acetylserine sulfhydrylase from Aeropyrum pernix K1. J Bacteriol 185:2277-84 (2003) doi:10.1128/JB.185.7.2277-2284.2003
* Tanabe S. Development of assay methods for endogenous inorganic sulfur compounds and sulfurtransferases and evaluation of the physiological functions of bound sulfur. Yakugaku Zasshi 128:881-900 (2008) doi:10.1248/yakushi.128.881
* Nishizuka Y et al. [Cellular Functions and Metabolic Maps] (In Japanese) Tokyo Kagaku Dojin (1997)
* Gutierrez JA et al. Transition state analogs of 5'-methylthioadenosine nucleosidase disrupt quorum sensing. Nat Chem Biol 5:251-7 (2009) doi:10.1038/nchembio.153
